Sterol biosynthesis in Chara braunii

Class: Steroid biosynthesis. Proteins placed by automatic annotation (unreviewed entries).

Other members. Genes: CBR_g10856 (A0A388KPC9), CBR_g39173 (A0A388LR54)
